ABC transporters - Deinococcus irradiatisoli
KEGG pathway dez02010
Organism: Deinococcus irradiatisoli (Prokaryotes > Bacteria > Deinococcota > Deinococcus)
Projected from a reference pathway through KEGG orthologs, so not all of it need apply to this organism.
Class: Environmental Information Processing > Membrane transport

## Interactions and regulation (reference wiring, genes placed by orthology)
Orthophosphate is linked to the complex of DKM44_11985 [pstB] + pstA + pstC + pstS (relation type not given).
Alkanesulfonate is linked to the complex of DKM44_04525 [ssuB] + DKM44_04530 [ssuC] + DKM44_04495 [ssuA]/DKM44_04535 [ssuA] (relation type not given).
Sodium cation is linked to the complex of DKM44_06455 [natA] + DKM44_06450 [natB] (relation type not given).
Thiamine is linked to the complex of DKM44_05185 [thiQ] + DKM44_05195 [thiP] + DKM44_10810 [thiB] (relation type not given).
Molybdate is linked to DKM44_13955 [modF] (relation type not given).
L-Cystine is linked to the complex of DKM44_14985 [tcyB] + DKM44_14990 [tcyA] (relation type not given).
Lipoprotein is linked to the complex of DKM44_09065 [lolD] + DKM44_09375 [lolC_E_F] (relation type not given).
Lipopolysaccharide is linked to the complex of lptB + DKM44_03370 [lptG]/DKM44_03445 [lptG] + DKM44_03450 [lptF] (relation type not given).
Heme is linked to the complex of DKM44_02605 [ccmA] + DKM44_02600 [ccmB] + DKM44_01120 [ccmC] (relation type not given).
Maltose/Maltodextrin is linked to DKM44_08910 [msmX] (relation type not given).
Betaine/Choline/L-Proline is linked to the complex of DKM44_00715 [opuA] + DKM44_00710 [opuBD]/DKM44_00720 [opuBD] + DKM44_00725 [opuC] (relation type not given).
Galactose oligosaccharide/Cyclomaltodextrin/Maltodextrin is linked to the complex of DKM44_08910 [msmX] + DKM44_06635 [cycB] (relation type not given).
L-Valine/L-Leucine/L-Isoleucine is linked to the complex of livF group (livF, DKM44_09840 [livF], DKM44_10925 [livF], DKM44_11915 [livF], DKM44_13920 [livF]) + livG group (livG, DKM44_13925 [livG], DKM44_09845 [livG], DKM44_10920 [livG]) + DKM44_09825 [livM] group (DKM44_09825 [livM], DKM44_09935 [livM], DKM44_10915 [livM], DKM44_11905 [livM]) + DKM44_09830 [livH] group (DKM44_09830 [livH], DKM44_09930 [livH], DKM44_10910 [livH], DKM44_11900 [livH], DKM44_13930 [livH]) + DKM44_05205 [livK] group (DKM44_05205 [livK], DKM44_09835 [livK], DKM44_10655 [livK], DKM44_10905 [livK], DKM44_11895 [livK], DKM44_13935 [livK]) (relation type not given).
Melibiose/Raffinose/Isomaltotriose is linked to DKM44_08910 [msmX] (relation type not given).
Mannitol/D-Sorbitol is linked to DKM44_08910 [msmX] (relation type not given).
Sucrose/Maltose/alpha,alpha-Trehalose is linked to DKM44_08910 [msmX] (relation type not given).
alpha,alpha-Trehalose/Maltose is linked to the complex of DKM44_11950 [thuG] + DKM44_11945 [thuF] + DKM44_11940 [thuE] (relation type not given).
Cellobiose is linked to the complex of DKM44_08910 [msmX] + DKM44_05730 [cebG] + DKM44_05735 [cebF] + DKM44_05740 [cebE] (relation type not given).
Chitobiose is linked to the complex of DKM44_00290 [chiG]/DKM44_01230 [chiG] + DKM44_00285 [chiF]/DKM44_01235 [chiF] + DKM44_00275 [chiE]/DKM44_01240 [chiE] (relation type not given).
alpha-1,5-L-Arabinobiose/alpha-1,5-L-Arabinotriose/alpha-1,5-L-Arabinotetraose is linked to DKM44_08910 [msmX] (relation type not given).
Chitobiose is linked to DKM44_08910 [msmX] (relation type not given).
Fe(III)dicitrate is linked to the complex of DKM44_07215 [fecB] + DKM44_07210 [fecC] + fecE + DKM44_07220 [fecD] (relation type not given).
D-Glucose/D-Mannose is linked to the complex of DKM44_08910 [msmX] + DKM44_09315 [gtsC] + DKM44_09310 [gtsB] + DKM44_09305 [gtsA] (relation type not given).
Adenosine/Inosine/Uridine is linked to the complex of DKM44_06400 [bmpA]/DKM44_09500 [bmpA]/DKM44_14135 [bmpA] + DKM44_08865 [nupC]/DKM44_14140 [nupC] + DKM44_10950 [nupA]/DKM44_14150 [nupA] + DKM44_08870 [nupB]/DKM44_14145 [nupB] (relation type not given).
AI-2/D-Ribose/D-Xylose is linked to the complex of DKM44_03125 [rbsA] + DKM44_03130 [rbsC] + DKM44_03135 [rbsB] (relation type not given).
Biotin is linked to DKM44_14855 [bioY] (relation type not given).
Biotin is linked to DKM44_14855 [bioY] (relation type not given).
sn-Glycerol 3-phosphate is linked to the complex of DKM44_06345 [ugpE] + DKM44_06350 [ugpA] + DKM44_06355 [ugpB]/DKM44_11965 [ugpB] (relation type not given).

## Genes
DKM44_04495: ABC transporter substrate-binding protein [K15553]
DKM44_04535: ABC transporter substrate-binding protein [K15553]
DKM44_04530: ABC transporter permease [K15554]
DKM44_04525: ABC transporter ATP-binding protein [K15555; EC 7.6.2.14]
DKM44_13955: ABC transporter [K05776]
DKM44_10810: thiamine ABC transporter substrate-binding protein [K02064]
DKM44_05195: ABC transporter permease [K02063]
DKM44_05185: ABC transporter ATP-binding protein [K02062; EC 7.6.2.15]
DKM44_00725: ABC transporter substrate-binding protein [K05845]
DKM44_00710: ABC transporter [K05846]
DKM44_00720: ABC transporter permease [K05846]
DKM44_00715: amino acid ABC transporter ATP-binding protein [K05847; EC 7.6.2.9]
DKM44_08910: glycerol-3-phosphate ABC transporter ATP-binding protein [K10112; EC 7.5.2.-]
DKM44_06635: maltose ABC transporter substrate-binding protein [K15770]
DKM44_11940: ABC transporter substrate-binding protein [K10236]
DKM44_11945: ABC transporter permease [K10237]
DKM44_11950: sugar ABC transporter permease [K10238]
DKM44_05740: sugar ABC transporter substrate-binding protein [K10240]
DKM44_05735: cytochrome C biogenesis protein [K10241]
DKM44_05730: sugar ABC transporter permease [K10242]
DKM44_00275: sugar ABC transporter substrate-binding protein [K17244]
DKM44_01240: sugar ABC transporter substrate-binding protein [K17244]
DKM44_00285: lactose ABC transporter permease [K17245]
DKM44_01235: lactose ABC transporter permease [K17245]
DKM44_00290: carbohydrate ABC transporter permease [K17246]
DKM44_01230: carbohydrate ABC transporter permease [K17246]
DKM44_06400: BMP family ABC transporter substrate-binding protein [K07335]
DKM44_09500: BMP family ABC transporter substrate-binding protein [K07335]
DKM44_14135: BMP family ABC transporter substrate-binding protein [K07335]
DKM44_08870: ABC transporter permease [K23535]
DKM44_14145: ABC transporter permease [K23535]
DKM44_08865: sugar ABC transporter permease [K23536]
DKM44_14140: ABC transporter permease [K23536]
DKM44_10950: heme ABC transporter ATP-binding protein [K23537]
DKM44_14150: heme ABC transporter ATP-binding protein [K23537]
DKM44_09305: ABC transporter substrate-binding protein [K17315]
DKM44_09310: glucose transporter [K17316]
DKM44_09315: ABC transporter permease [K17317]
DKM44_03135: ABC transporter substrate-binding protein [K10439]
DKM44_03130: ABC transporter permease [K10440]
DKM44_03125: ABC transporter ATP-binding protein [K10441; EC 7.5.2.7]
DKM44_06355: ABC transporter substrate-binding protein [K05813]
DKM44_11965: ABC transporter substrate-binding protein [K05813]
DKM44_06350: sugar ABC transporter permease [K05814]
DKM44_06345: glycerol-3-phosphate ABC transporter permease [K05815]
pstS (DKM44_11970): phosphate ABC transporter substrate-binding protein PstS [K02040]
pstC (DKM44_11975): phosphate ABC transporter permease subunit PstC [K02037]
pstA (DKM44_11980): phosphate ABC transporter permease PtsA [K02038]
DKM44_11985: phosphate ABC transporter ATP-binding protein [K02036; EC 7.3.2.1]
DKM44_14990: cystine ABC transporter substrate-binding protein [K02424]
DKM44_14985: ABC transporter permease [K10009]
DKM44_05205: branched-chain amino acid ABC transporter substrate-binding protein [K01999]
DKM44_09835: branched-chain amino acid ABC transporter substrate-binding protein [K01999]
DKM44_10655: ethanolamine utilization protein EutJ [K01999]
DKM44_10905: branched chain amino acid ABC transporter substrate-binding protein [K01999]
DKM44_11895: branched-chain amino acid ABC transporter substrate-binding protein [K01999]
DKM44_13935: branched-chain amino acid ABC transporter substrate-binding protein [K01999]
DKM44_09830: branched-chain amino acid ABC transporter permease [K01997]
DKM44_09930: branched-chain amino acid ABC transporter permease [K01997]
DKM44_10910: branched-chain amino acid ABC transporter permease [K01997]
DKM44_11900: flagellar biosynthesis protein FlgM [K01997]
DKM44_13930: branched-chain amino acid ABC transporter permease [K01997]
DKM44_09825: branched-chain amino acid ABC transporter permease [K01998]
DKM44_09935: branched-chain amino acid ABC transporter permease [K01998]
DKM44_10915: branched-chain amino acid ABC transporter permease [K01998]
DKM44_11905: branched-chain amino acid ABC transporter permease [K01998]
DKM44_13925: metal-dependent hydrolase [K01995]
DKM44_09845: ABC transporter ATP-binding protein [K01995]
livG (DKM44_09940): high-affinity branched-chain amino acid ABC transporter ATP-binding protein LivG [K01995]
DKM44_10920: ABC transporter ATP-binding protein [K01995]
livG (DKM44_11910): high-affinity branched-chain amino acid ABC transporter ATP-binding protein LivG [K01995]
DKM44_09840: ABC transporter ATP-binding protein [K01996]
livF (DKM44_09945): branched-chain amino acid ABC transporter ATP-binding protein [K01996]
DKM44_10925: ABC transporter ATP-binding protein [K01996]
DKM44_11915: ABC transporter ATP-binding protein [K01996]
DKM44_13920: ABC transporter ATP-binding protein [K01996]
DKM44_07215: ABC transporter substrate-binding protein [K23181]
DKM44_07220: iron ABC transporter permease [K23182]
DKM44_07210: iron ABC transporter permease [K23183]
fecE (DKM44_07225): Fe(3+)-dicitrate ABC transporter ATP-binding protein [K23184; EC 7.2.2.18]
DKM44_14855: biotin transporter BioY [K03523]
DKM44_06450: ABC transporter permease [K09696]
DKM44_06455: ABC transporter ATP-binding protein [K09697; EC 7.2.2.4]
DKM44_09375: ABC transporter permease [K09808]
DKM44_09065: ABC transporter ATP-binding protein [K09810; EC 7.6.2.-]
DKM44_01120: cytochrome C assembly protein [K02195]
DKM44_02600: heme ABC transporter permease CcmB [K02194]
DKM44_02605: ABC transporter ATP-binding protein [K02193; EC 7.6.2.5]
DKM44_03450: YjgP/YjgQ family permease [K07091]
DKM44_03370: YjgP/YjgQ family permease [K11720]
DKM44_03445: permease [K11720]
lptB (DKM44_06645): LPS export ABC transporter ATP-binding protein [K06861; EC 7.5.2.5]
DKM44_11735: cell division protein FtsE [K09811]
ftsE (DKM44_11730): cell division ATP-binding protein FtsE [K09812]
DKM44_09330: ABC transporter ATP-binding protein [K11085; EC 7.5.2.6]
DKM44_05420: ABC transporter ATP-binding protein [K18889]
DKM44_05425: antibiotic ABC transporter ATP-binding protein [K18890]
